A KEGG organism pathway
Organism: Mycobacterium ostraviense (Prokaryotes > Bacteria > Actinomycetota > Mycobacterium)
Derived from the reference map by orthology, which does not show that the pathway is active here.

Reactions:
L-Selenocysteine => L-Alanine + Hydrogen selenide. L-Selenocysteine + Reduced acceptor <=> Hydrogen selenide + L-Alanine + Acceptor (R03599, EC 4.4.1.16). Catalysed by cysteine desulfurase / selenocysteine lyase: LTS72_06545, LTS72_13015.
Hydrogen selenide => Selenophosphoric acid. ATP + Hydrogen selenide + H2O <=> AMP + Selenophosphoric acid + Orthophosphate (R03595, EC 2.7.9.3). Catalysed by selenide, water dikinase: selD (LTS72_26905).
L-Seryl-tRNA(Sec) + Selenophosphoric acid => L-Selenocysteinyl-tRNA(Sec). L-Seryl-tRNA(Sec) + Selenophosphoric acid <=> L-Selenocysteinyl-tRNA(Sec) + Orthophosphate (R08219, EC 2.9.1.1). Catalysed by L-seryl-tRNA(Ser) seleniumtransferase: selA (LTS72_26895).
Selenate => Adenylyl selenate. ATP + Selenate <=> Diphosphate + Adenylyl selenate (R04929, EC 2.7.7.4). Catalysed by bifunctional enzyme CysN/CysC: cysC (LTS72_04695).
L-Selenocysteine => L-Selenocystathionine. O-Phosphorylhomoserine + L-Selenocysteine <=> L-Selenocystathionine + Orthophosphate (R04944, EC 2.5.1.48). Catalysed by cystathionine gamma-synthase: LTS72_03240.
L-Selenocystathionine => Selenohomocysteine. L-Selenocystathionine + H2O <=> Selenohomocysteine + Ammonia + Pyruvate (R04941, EC 4.4.1.13). Catalysed by cysteine-S-conjugate beta-lyase: LTS72_07140.
Selenohomocysteine => L-Selenomethionine. Selenohomocysteine + 5-Methyltetrahydropteroyltri-L-glutamate <=> L-Selenomethionine + Tetrahydropteroyltri-L-glutamate (R09365, EC 2.1.1.13, 2.1.1.14). Catalysed by 5-methyltetrahydrofolate--homocysteine methyltransferase: metH (LTS72_08835); 5-methyltetrahydropteroyltriglutamate--homocysteine methyltransferase: metE (LTS72_03585).
L-Selenomethionine => Selenomethionyl-tRNA(Met). ATP + L-Selenomethionine + tRNA(Met) <=> AMP + Diphosphate + Selenomethionyl-tRNA(Met) (R04773, EC 6.1.1.10). Catalysed by methionyl-tRNA synthetase: metG (LTS72_02850).
L-Selenocysteine => L-Selenocystathionine. O-Succinyl-L-homoserine + L-Selenocysteine <=> L-Selenocystathionine + Succinate (R04946, EC 2.5.1.48). Catalysed by cystathionine gamma-synthase: LTS72_03240.
Selenite => Hydrogen selenide. Hydrogen selenide + 3 NADP+ + 3 H2O <=> Selenite + 3 NADPH + 5 H+ (R03596, EC 1.8.1.9). Catalysed by thioredoxin reductase (NADPH): LTS72_11015, trxA (LTS72_12970), trxB (LTS72_25215).
Methylselenic acid => Methaneselenol. 2 NADPH + 2 H+ + Methylselenic acid <=> 2 NADP+ + 2 H2O + Methaneselenol (R09372, EC 1.8.1.9). Catalysed by thioredoxin reductase (NADPH): LTS72_11015, trxA, trxB.

Compounds on the reference map, across all species:
Protein; L-Alanine; Hydrogen selenide; Dimethyl selenide; Selenophosphoric acid; L-Selenomethionine; Selenomethionyl-tRNA(Met); Selenite; Adenylyl selenate; L-Selenocysteine; Se-Methyl-L-selenocysteine; Se-Methylselenomethionine; gamma-Glutamyl-Se-methylselenocysteine; Selenate; Selenohomocysteine; L-Selenocystathionine; Methaneselenol; L-Seryl-tRNA(Sec); L-Selenocysteinyl-tRNA(Sec); O-Phosphoseryl-tRNA(Sec); Selenodiglutathione; Glutathioselenol; Trimethylselenonium; 1-Methylseleno-N-acetyl-D-galactosamine; Methylselenic acid; Methylselenopyruvate; Methylselenocysteine Se-oxide

The pathway described above: Selenocompound metabolism - Mycobacterium ostraviense
KEGG pathway mot00450
Class: Metabolism > Metabolism of other amino acids
